A KEGG organism pathway
Organism: Cognatishimia activa (Prokaryotes > Bacteria > Alphaproteobacteria > Cognatishimia)
Derived from the reference map by orthology, which does not show that the pathway is active here.
Only part of this genome's gene assignments is listed here.

Reactions:
2-(1,2-Epoxy-1,2-dihydrophenyl)acetyl-CoA <=> 2-Oxepin-2(3H)-ylideneacetyl-CoA (R09837, EC 5.3.3.18). Catalysed by 2-(1,2-epoxy-1,2-dihydrophenyl)acetyl-CoA isomerase: HZ995_13310.
3-Oxo-5,6-dehydrosuberyl-CoA => 5-Carboxy-2-pentenoyl-CoA. 3-Oxo-5,6-dehydrosuberyl-CoA + CoA <=> 5-Carboxy-2-pentenoyl-CoA + Acetyl-CoA (R09839, EC 2.3.1.223). Catalysed by 2-(1,2-epoxy-1,2-dihydrophenyl)acetyl-CoA isomerase: HZ995_13310.
Phenylpyruvate <=> L-Phenylalanine. L-Phenylalanine + 2-Oxoglutarate <=> Phenylpyruvate + L-Glutamate (R00694, EC 2.6.1.1). Catalysed by aspartate aminotransferase: HZ995_00715.
Phenylpyruvate => 2-Hydroxyphenylacetate. Phenylpyruvate + Oxygen <=> 2-Hydroxyphenylacetate + CO2 (R01372, EC 1.13.11.27). Catalysed by 4-hydroxyphenylpyruvate dioxygenase: hppD (HZ995_01355).
D-Phenylalanine <=> Phenylpyruvate. D-Phenylalanine + 2-Oxoglutarate <=> Phenylpyruvate + D-Glutamate (R01582, EC 2.6.1.21). Catalysed by D-alanine transaminase: HZ995_04360.
L-Phenylalanine => 2-Phenylacetamide. L-Phenylalanine + Oxygen <=> 2-Phenylacetamide + CO2 (R00698, EC 1.11.1.21). Catalysed by catalase-peroxidase: katG (HZ995_06725).
L-Phenylalanine => L-Tyrosine. Tetrahydrobiopterin + L-Phenylalanine + Oxygen <=> Dihydrobiopterin + L-Tyrosine + H2O (R01795, EC 1.14.16.1). Catalysed by phenylalanine-4-hydroxylase: phhA (HZ995_11085).

Name of this pathway: Phenylalanine metabolism - Cognatishimia activa
KEGG pathway cact00360
Class: Metabolism > Amino acid metabolism
